phaeogem Ectocarpus subulatus: methyl ketone biosynthesis (engineered)
Organism: Ectocarpus subulatus
3 reactions and 35 genes.

1. acyl-CoA oxidase (RXN-11026)
   a 2,3,4-saturated fatty acyl CoA + dioxygen -> a (2E)-2-enoyl-CoA + hydrogen peroxide  (cytosol)
   Genes: (EsuBft185_8) or (EsuBft784_8) or (EsuBft256_7 and EsuBft256_8) or (EsuBft256_8) or (EsuBft256_7) or (EsuBft185_9) or (EsuBft185_10)

2. (3S)-3-hydroxyacyl-CoA hydro-lyase (ENOYL-COA-HYDRAT-RXN)
   a (2E)-2-enoyl-CoA + H2O -> a 2,3,4-saturated (3S)-3-hydroxyacyl-CoA  (cytosol)
   Genes: (EsuBft52_6) or (EsuBft55_6) or (EsuBft605_9) or (EsuBft175_9) or (EsuBft91_23) or (EsuBft1203_2) or (EsuBft52_7 and EsuBft52_6) or (EsuBft327_5) or (EsuBft359_6) or (EsuBft605_12) or (EsuBft55_8) or (EsuBft55_7) or (EsuBft605_13) or (EsuBft5343_3) or (EsuBft605_10) or (EsuBft327_7) or (EsuBft1415_3) or (EsuBft5343_2) or (EsuBft1415_2) or (EsuBft605_11) or (EsuBft327_6)

3. (S)-3-hydroxyacyl-CoA:NAD+ oxidoreductase (OHACYL-COA-DEHYDROG-RXN)
   a 2,3,4-saturated (3S)-3-hydroxyacyl-CoA + NAD+ -> a 2,3,4-saturated 3-oxoacyl-CoA + NADH + H+  (cytosol)
   Genes: (EsuBft2319_2) or (EsuBft1203_2) or (EsuBft1484_6) or (EsuBft175_9) or (EsuBft55_6) or (EsuBft1627_5 and EsuBft1627_4) or (EsuBft147_23) or (EsuBft359_6) or (EsuBft2752_4) or (EsuBft169_12) or (EsuBft925_7)

Genes: EsuBft52_6, EsuBft55_6, EsuBft605_9, EsuBft175_9, EsuBft91_23, EsuBft1203_2, EsuBft52_7, EsuBft327_5, EsuBft359_6, EsuBft605_12, EsuBft55_8, EsuBft55_7, EsuBft605_13, EsuBft5343_3, EsuBft605_10, EsuBft327_7, EsuBft1415_3, EsuBft5343_2, EsuBft1415_2, EsuBft605_11, EsuBft327_6, EsuBft2319_2, EsuBft1484_6, EsuBft1627_5, EsuBft1627_4, EsuBft147_23, EsuBft2752_4, EsuBft169_12, EsuBft925_7, EsuBft185_8, EsuBft784_8, EsuBft256_7, EsuBft256_8, EsuBft185_9, EsuBft185_10